# Lipid metabolism > lipid degradation > sphingolipid degradation > ceramidase activities

Organism: Fragaria vesca
Source: MapMan bin assignment (PLAZA 5.0)

Lipid metabolism > lipid degradation > sphingolipid degradation > ceramidase activities > neutral ceramidase (NCER) (1):
FvH4_3g37680

Lipid metabolism > lipid degradation > sphingolipid degradation > ceramidase activities > alkaline ceramidase (ACER) (1):
FvH4_3g01070

Lipid metabolism > lipid degradation > sphingolipid degradation > ceramidase activities > alkaline ceramidase (TOD1) (1):
- FvH4_3g05570

Identifier: 5.7.5.2
Parent bin: Lipid metabolism > lipid degradation > sphingolipid degradation
Child terms with annotated genes: Lipid metabolism > lipid degradation > sphingolipid degradation > ceramidase activities > neutral ceramidase (NCER) (1); Lipid metabolism > lipid degradation > sphingolipid degradation > ceramidase activities > alkaline ceramidase (ACER) (1); Lipid metabolism > lipid degradation > sphingolipid degradation > ceramidase activities > alkaline ceramidase (TOD1) (1)
